Organism: Populus trichocarpa
Source: MapMan bin assignment (PLAZA 5.0)

Genes assigned to this bin (4):
- LOC7462936 (protein tesmin/TSO1-like CXC 6)
- LOC7458773 (protein tesmin/TSO1-like CXC 5)
- LOC18100418 (protein tesmin/TSO1-like CXC 5)
- LOC7470563 (protein tesmin/TSO1-like CXC 6)

MapMan bin: Cell cycle organisation > cell cycle control > regulation > MuvB/DREAM regulatory complexes > component TCX5/6
Identifier: 13.1.2.1.3
Parent bin: Cell cycle organisation > cell cycle control > regulation > MuvB/DREAM regulatory complexes
